L-histidine biosynthesis in Enterococcus asini ATCC 700915

Class: Amino-acid biosynthesis. Proteins placed by automatic annotation (unreviewed entries).

Sub-pathway: L-histidine from 5-phospho-alpha-D-ribose 1-diphosphate
Step 1 of 9: ATP phosphoribosyltransferase (EC 2.4.2.17). Genes: hisG (UAS_00018, R2SU71)
  1-(5-phospho-beta-D-ribosyl)-ATP + diphosphate = 5-phospho-alpha-D-ribose 1-diphosphate + ATP [RHEA:18473]
Step 3 of 9: phosphoribosyl-AMP cyclohydrolase (EC 3.5.4.19); phosphoribosyl-ATP diphosphatase (EC 3.6.1.31). Genes: hisI (UAS_00025, R2S5R1)
  1-(5-phospho-beta-D-ribosyl)-5'-AMP + H2O = 1-(5-phospho-beta-D-ribosyl)-5-[(5-phospho-beta-D-ribosylamino)methylideneamino]imidazole-4-carboxamide [RHEA:20049]
  1-(5-phospho-beta-D-ribosyl)-ATP + H2O = 1-(5-phospho-beta-D-ribosyl)-5'-AMP + diphosphate + H(+) [RHEA:22828]
Step 4 of 9: 1-(5-phosphoribosyl)-5-[(5-phosphoribosylamino)methylideneamino]imidazole-4-carboxamide isomerase (EC 5.3.1.16). Genes: hisA (UAS_00023, R2SU76)
  1-(5-phospho-beta-D-ribosyl)-5-[(5-phospho-beta-D-ribosylamino)methylideneamino]imidazole-4-carboxamide = 5-[(5-phospho-1-deoxy-D-ribulos-1-ylimino)methylamino]-1-(5-phospho-beta-D-ribosyl)imidazole-4-carboxamide [RHEA:15469]
Step 5 of 9: imidazole glycerol-phosphate synthase (EC 4.3.2.10). Genes: hisF (UAS_00024, R2S7V3)
  5-[(5-phospho-1-deoxy-D-ribulos-1-ylimino)methylamino]-1-(5-phospho-beta-D-ribosyl)imidazole-4-carboxamide + L-glutamine = D-erythro-1-(imidazol-4-yl)glycerol 3-phosphate + 5-amino-1-(5-phospho-beta-D-ribosyl)imidazole-4-carboxamide + L-glutamate + H(+) [RHEA:24793]
Step 5 of 9: imidazole glycerol-phosphate synthase (EC 4.3.2.10); glutaminase (EC 3.5.1.2). Genes: hisH (UAS_00022, R2Q8K1)
  5-[(5-phospho-1-deoxy-D-ribulos-1-ylimino)methylamino]-1-(5-phospho-beta-D-ribosyl)imidazole-4-carboxamide + L-glutamine = D-erythro-1-(imidazol-4-yl)glycerol 3-phosphate + 5-amino-1-(5-phospho-beta-D-ribosyl)imidazole-4-carboxamide + L-glutamate + H(+) [RHEA:24793]
  L-glutamine + H2O = L-glutamate + NH4(+) [RHEA:15889]
Step 6 of 9: imidazoleglycerol-phosphate dehydratase (EC 4.2.1.19). Genes: hisB (UAS_00021, R2PJP9)
  D-erythro-1-(imidazol-4-yl)glycerol 3-phosphate = 3-(imidazol-4-yl)-2-oxopropyl phosphate + H2O [RHEA:11040]
Step 7 of 9: histidinol-phosphate transaminase (EC 2.6.1.9). Genes: hisC (UAS_00020, R2SFD1)
  L-histidinol phosphate + 2-oxoglutarate = 3-(imidazol-4-yl)-2-oxopropyl phosphate + L-glutamate [RHEA:23744]
Step 8 of 9: histidinol-phosphatase (EC 3.1.3.15). Genes: UAS_00026 (R2Q539)
  L-histidinol phosphate + H2O = L-histidinol + phosphate [RHEA:14465]
Step 9 of 9: histidinol dehydrogenase (EC 1.1.1.23). Genes: hisD (UAS_00019, R2S7U9)
  L-histidinol + 2 NAD(+) + H2O = L-histidine + 2 NADH + 3 H(+) [RHEA:20641]
